9646 (GEMsforTrophicLevels): Cholesterol biosynthesis 1 (Bloch pathway)
Organism: Ailuropoda melanoleuca
27 reactions and 23 genes.

reaction | equation | compartment | EC | gene rule | PMID
HMR_1440 | 2 H+ + HMG-CoA + 2 NADPH → (R)-mevalonate + CoA + 2 NADP+ | cytosol | 1.1.1.34 | HMGCR | 10698924, 11108725, 12454262, 3745272, 3883347
HMR_1445 | (R)-mevalonate + ATP → (R)-5-phosphomevalonate + ADP + H+ | cytosol | 2.7.1.36 | MVK | 1377680, 14730012, 11108725, 11111075, 12121718, 17180682, 7904598
HMR_1448 | (R)-5-diphosphomevalonate + ADP ⇌ (R)-5-phosphomevalonate + ATP | cytosol | 2.7.4.2 | PMVK | 16519518, 14729858, 10191291, 11108725, 12121718, 17180682, 8663599
HMR_1454 | isopentenyl-pPP → dimethylallyl-PP | cytosol | 5.3.3.2 | IDI1 | 8806705, 11108725, 12121718, 17180682
Farnesyl-Diphosphate:Farnesyl-Diphosphate Farnesyltransferase | PPi + presqualene-PP ⇌ 2 farnesyl-PP | cytosol | 2.5.1.21 | FDFT1 | 10896663, 11108725, 1527001, 17180682, 7864626, 8509416
Presqualene-Diphosphate Diphosphate-Lyase (Reducing, Squalene-Forming) | H+ + NADPH + presqualene-PP → NADP+ + PPi + squalene | cytosol | 2.5.1.21 | FDFT1 | 10896663, 10449533, 1527001, 7864626, 8509416
HMR_1470 | H+ + NADPH + O2 + squalene → H2O + NADP+ + squalene 2,3-oxide | cytosol | 1.14.13.132 | SQLE | 10666321, 10484604, 11108725, 7946524, 8993542
HMR_1473 | squalene 2,3-oxide → lanosterol | cytosol | 5.4.99.7 | LSS | 8593458, 5918048, 10484604, 11108725, 7639730, 7946524, 8993542
Sterol 14Alpha-Demethylase | H+ + lanosterol + NADPH + O2 → 4,4-dimethyl-14alpha-hydroxymethyl-5alpha-cholesta-8,24-dien-3beta-ol + H2O + NADP+ | cytosol | 1.14.13.70 | CYP51A1 | -
Sterol 14Alpha-Demethylase | 4,4-dimethyl-14alpha-hydroxymethyl-5alpha-cholesta-8,24-dien-3beta-ol + H+ + NADPH + O2 → 4,4-dimethyl-14alpha-formyl-5alpha-cholesta-8,24-dien-3beta-ol + 2 H2O + NADP+ | cytosol | 1.14.13.70 | CYP51A1 | -
Sterol 14Alpha-Demethylase | 4,4-dimethyl-14alpha-formyl-5alpha-cholesta-8,24-dien-3beta-ol + NADPH + O2 → 4,4-dimethyl-5alpha-cholesta-8,14,24-trien-3beta-ol + formate + H2O + NADP+ | cytosol | 1.14.13.70 | CYP51A1 | 11111101
HMR_1484 | 4,4-dimethyl-5alpha-cholesta-8,14,24-trien-3beta-ol + H+ + NADPH → 14-demethyllanosterol + NADP+ | cytosol | 1.3.1.70 | LBR or TM7SF2 | 16784888, 11969204, 7946524
Methylsterol Monooxygenase | 14-demethyllanosterol + H+ + NADPH + O2 → 4alpha-hydroxymethyl-4beta-methyl-5alpha-cholesta-8,24-dien-3beta-ol + H2O + NADP+ | cytosol | 1.14.13.72 | MSMO1 or FAXDC2 | -
Methylsterol Monooxygenase | 4alpha-hydroxymethyl-4beta-methyl-5alpha-cholesta-8,24-dien-3beta-ol + H+ + NADPH + O2 → 4alpha-formyl-4beta-methyl-5alpha-cholesta-8,24-dien-3beta-ol + 2 H2O + NADP+ | cytosol | 1.14.13.72 | MSMO1 or FAXDC2 | -
Methylsterol Monooxygenase | 4alpha-formyl-4beta-methyl-5alpha-cholesta-8,24-dien-3beta-ol + H+ + NADPH + O2 → 4alpha-carboxy-4beta-methyl-5alpha-cholesta-8,24-dien-3beta-ol + H2O + NADP+ | cytosol | 1.14.13.72 | MSMO1 or FAXDC2 | -
3Beta-Hydroxysteroid-4Alpha-Carboxylate 3-Dehydrogenase (Decarboxylating) | 4alpha-carboxy-4beta-methyl-5alpha-cholesta-8,24-dien-3beta-ol + NADP+ → 3-keto-4-methylzymosterol + CO2 + H+ + NADPH | cytosol | 1.1.1.170 | NSDHL or ENSAMEG00000007642 or LOC100463748 or LOC100470262 or ENSAMEG00000026143 or ENSAMEG00000026901 | 10369263, 11969204, 12837764, 14506130, 7946524
3Beta-Hydroxysteroid 3-Dehydrogenase | 3-keto-4-methylzymosterol + 3 H+ + NADP+ ⇌ 4alpha-methylzymosterol + NADPH | cytosol | 1.1.1.270 | HSD17B7 | 11969204, 10544267, 12732193, 12829805
Methylsterol Monooxygenase | 4alpha-methylzymosterol + H+ + NADPH + O2 → 4alpha-hydroxymethyl-5alpha-cholesta-8,24-dien-3beta-ol + H2O + NADP+ | cytosol | 1.14.13.72 | MSMO1 or FAXDC2 | -
Methylsterol Monooxygenase | 4alpha-hydroxymethyl-5alpha-cholesta-8,24-dien-3beta-ol + H+ + NADPH + O2 → 4alpha-formyl-5alpha-cholesta-8,24-dien-3beta-ol + 2 H2O + NADP+ | cytosol | 1.14.13.72 | MSMO1 or FAXDC2 | -
Methylsterol Monooxygenase | 4alpha-formyl-5alpha-cholesta-8,24-dien-3beta-ol + H+ + NADPH + O2 → 4alpha-carboxy-5alpha-cholesta-8,24-dien-3beta-ol + H2O + NADP+ | cytosol | 1.14.13.72 | MSMO1 or FAXDC2 | -
3Beta-Hydroxysteroid-4Alpha-Carboxylate 3-Dehydrogenase (Decarboxylating) | 4alpha-carboxy-5alpha-cholesta-8,24-dien-3beta-ol + NADP+ → 5alpha-cholesta-8,24-dien-3-one + CO2 + H+ + NADPH | cytosol | 1.1.1.170 | NSDHL | 14506130
3Beta-Hydroxysteroid 3-Dehydrogenase | 5alpha-cholesta-8,24-dien-3-one + H+ + NADPH → NADP+ + zymosterol | cytosol | 1.1.1.270 | HSD17B7 | 11969204
HMR_1512 | zymosterol → 5alpha-cholesta-7,24-dien-3beta-ol | cytosol | 5.3.3.5 | EBP | 10391218, 10391219, 12133002, 2422166, 7946524
HMR 1516 | 5alpha-cholesta-7,24-dien-3beta-ol + H+ + NADPH + O2 → 7-dehydrodesmosterol + 2 H2O + NADP+ | cytosol | 1.14.21.6 | SC5D | 12189593, 12812989, 11969204
HMR_1519 | 7-dehydrodesmosterol + H+ + NADPH → desmosterol + NADP+ | cytosol | 1.3.1.21 | DHCR7 | 9465114, 15670717, 11111101
HMR_1526 | desmosterol + H+ + NADPH → cholesterol + NADP+ | cytosol | 1.3.1.72 | DHCR24 | 11519011, 15670717, 7946524, 9465114
HMR_1496 | 4alpha-carboxy-4beta-methyl-5alpha-cholesta-8,24-dien-3beta-ol + NAD+ → 3-keto-4-methylzymosterol + CO2 + H+ + NADH | cytosol | 1.1.1.170 | NSDHL | 14506130, 10369263, 11969204, 12837764, 7946524

Genes: HMGCR, MVK, PMVK, IDI1, FDFT1, SQLE, LSS, CYP51A1, LBR, TM7SF2, MSMO1, FAXDC2, NSDHL, ENSAMEG00000007642, LOC100463748, LOC100470262, ENSAMEG00000026143, ENSAMEG00000026901, HSD17B7, EBP, SC5D, DHCR7, DHCR24